A KEGG organism pathway
Organism: Planococcus shixiaomingii (Prokaryotes > Bacteria > Bacilli > Planococcus)
Projected from a reference pathway through KEGG orthologs, so not all of it need apply to this organism.
Only part of this genome's gene assignments is listed here.

Reaction sequence 1:
(1) L-Arginine => Agmatine. L-Arginine <=> Agmatine + CO2 (R00566, EC 4.1.1.19). Catalysed by arginine decarboxylase: QWY21_13340.
(2) Agmatine => Putrescine. Agmatine + H2O <=> Putrescine + Urea (R01157, EC 3.5.3.11). Catalysed by agmatinase: speB (QWY21_15805).
(3) New starting compound: S-Adenosyl-L-methionine => S-Adenosylmethioninamine. S-Adenosyl-L-methionine + H+ <=> S-Adenosylmethioninamine + CO2 (R00178, EC 4.1.1.50). Catalysed by S-adenosylmethionine decarboxylase: speD (QWY21_07480).
(4) S-Adenosylmethioninamine + Putrescine => Spermidine. S-Adenosylmethioninamine + Putrescine <=> 5'-Methylthioadenosine + Spermidine (R01920, EC 2.5.1.16). Catalysed by spermidine synthase: speE (QWY21_15810), QWY21_19025.

Reaction sequence 2:
(1) L-Ornithine <=> L-Glutamate 5-semialdehyde. L-Ornithine + 2-Oxoglutarate <=> L-Glutamate 5-semialdehyde + L-Glutamate (R00667, EC 2.6.1.13). Catalysed by ornithine--oxo-acid transaminase: QWY21_06740.
(2) L-Glutamate 5-semialdehyde <=> (S)-1-Pyrroline-5-carboxylate. L-Glutamate 5-semialdehyde <=> (S)-1-Pyrroline-5-carboxylate + H2O (R03314). Non-enzymatic.
(3) (S)-1-Pyrroline-5-carboxylate <=> L-Proline. L-Proline + NAD+ <=> (S)-1-Pyrroline-5-carboxylate + NADH + H+ (R01248, EC 1.5.1.2). Catalysed by pyrroline-5-carboxylate reductase: proC (QWY21_08775). Alternatively: L-Proline + NADP+ <=> (S)-1-Pyrroline-5-carboxylate + NADPH + H+ (R01251, EC 1.5.1.2). Catalysed by pyrroline-5-carboxylate reductase: proC.
(4) L-Proline => (S)-1-Pyrroline-5-carboxylate. L-Proline + Quinone <=> (S)-1-Pyrroline-5-carboxylate + Hydroquinone (R01253, EC 1.5.5.2). Catalysed by proline dehydrogenase: QWY21_01615, QWY21_01655.

Reaction sequence 3:
(1) L-Glutamate => L-Glutamyl 5-phosphate. ATP + L-Glutamate <=> ADP + L-Glutamyl 5-phosphate (R00239, EC 2.7.2.11). Catalysed by glutamate 5-kinase: proB (QWY21_18840).
(2) L-Glutamyl 5-phosphate => L-Glutamate 5-semialdehyde. L-Glutamate 5-semialdehyde + Orthophosphate + NADP+ <=> L-Glutamyl 5-phosphate + NADPH + H+ (R03313, EC 1.2.1.41). Catalysed by glutamate-5-semialdehyde dehydrogenase: QWY21_18835.
(3) L-Glutamate 5-semialdehyde <=> (S)-1-Pyrroline-5-carboxylate. L-Glutamate 5-semialdehyde <=> (S)-1-Pyrroline-5-carboxylate + H2O (R03314). Non-enzymatic.
(4) (S)-1-Pyrroline-5-carboxylate <=> L-Proline. Reaction R01251 (proC), as in step 3 of reaction sequence 2.

Further reactions:
- N4-Acetylaminobutanal => 4-Acetamidobutanoate. N4-Acetylaminobutanal + NAD+ + H2O <=> 4-Acetamidobutanoate + NADH + H+ (R05050, EC 1.2.1.3). Catalysed by aldehyde dehydrogenase (NAD+): QWY21_13620.
- L-Glutamate 5-semialdehyde => L-Glutamate. L-Glutamate 5-semialdehyde + NADP+ + H2O <=> L-Glutamate + NADPH + H+ (R13148, EC 1.2.1.88). Catalysed by 1-pyrroline-5-carboxylate dehydrogenase: pruA (QWY21_06735).
- L-Arginine => L-Ornithine. L-Arginine + H2O <=> L-Ornithine + Urea (R00551, EC 3.5.3.1). Catalysed by arginase: rocF (QWY21_00945), QWY21_06290.
- N(omega)-Hydroxyarginine => Nitric oxide. 2 N(omega)-Hydroxyarginine + Reduced flavodoxin + 2 Oxygen <=> 2 L-Citrulline + 2 Nitric oxide + Oxidized flavodoxin + 2 H2O (R11713, EC 1.14.14.47). Catalysed by nitric-oxide synthase, bacterial: QWY21_16560.
- 4-Guanidinobutanamide => 4-Guanidinobutanoate. 4-Guanidinobutanamide + H2O <=> 4-Guanidinobutanoate + Ammonia (R03180, EC 3.5.1.4). Catalysed by amidase: QWY21_03380, QWY21_03395, QWY21_05275, QWY21_14960, QWY21_16845.
- L-Arginine => N(omega)-Hydroxyarginine. 2 L-Arginine + 2 Reduced flavodoxin + 2 Oxygen <=> 2 N(omega)-Hydroxyarginine + 2 Oxidized flavodoxin + 2 H2O (R11712, EC 1.14.14.47). Catalysed by nitric-oxide synthase, bacterial: QWY21_16560.
- 4-Aminobutyraldehyde => 4-Aminobutanoate. 4-Aminobutyraldehyde + NADP+ + H2O <=> 4-Aminobutanoate + NADPH + H+ (R01986, EC 1.2.1.3). Catalysed by aldehyde dehydrogenase (NAD+): QWY21_13620.
- 4-Aminobutyraldehyde => 4-Aminobutanoate. 4-Aminobutyraldehyde + NAD+ + H2O <=> 4-Aminobutanoate + NADH + H+ (R02549, EC 1.2.1.3). Catalysed by aldehyde dehydrogenase (NAD+): QWY21_13620.
- Putrescine => N-Acetylputrescine. Acetyl-CoA + Putrescine <=> CoA + N-Acetylputrescine (R01154, EC 2.3.1.57). Catalysed by diamine N-acetyltransferase: QWY21_01595, QWY21_17730.
- Creatinine <=> Creatine. Creatinine + H2O <=> Creatine (R01884, EC 3.5.2.10). Catalysed by creatinine amidohydrolase: QWY21_17810.
- Creatinine => N-Methylhydantoin. Creatinine + H2O <=> N-Methylhydantoin + Ammonia (R02922, EC 3.5.4.21). Catalysed by cytosine/creatinine deaminase: QWY21_08965.
- L-Glutamate 5-semialdehyde => L-Glutamate. L-Glutamate 5-semialdehyde + NAD+ + H2O <=> L-Glutamate + NADH + H+ (R00245, EC 1.2.1.88). Catalysed by 1-pyrroline-5-carboxylate dehydrogenase: pruA.
- (S)-1-Pyrroline-5-carboxylate => L-Glutamate. (S)-1-Pyrroline-5-carboxylate + NAD+ + 2 H2O <=> L-Glutamate + NADH + H+ (R00707, EC 1.2.1.88). Catalysed by 1-pyrroline-5-carboxylate dehydrogenase: pruA.
- L-1-Pyrroline-3-hydroxy-5-carboxylate => Hydroxyproline. Hydroxyproline + NAD+ <=> L-1-Pyrroline-3-hydroxy-5-carboxylate + NADH + H+ (R03291, EC 1.5.1.2). Catalysed by pyrroline-5-carboxylate reductase: proC.
- L-1-Pyrroline-3-hydroxy-5-carboxylate => Hydroxyproline. Hydroxyproline + NADP+ <=> L-1-Pyrroline-3-hydroxy-5-carboxylate + NADPH + H+ (R03293, EC 1.5.1.2). Catalysed by pyrroline-5-carboxylate reductase: proC.
- L-4-Hydroxyglutamate semialdehyde => L-erythro-4-Hydroxyglutamate. L-erythro-4-Hydroxyglutamate + NADH + H+ <=> L-4-Hydroxyglutamate semialdehyde + NAD+ + H2O (R05051, EC 1.2.1.88). Catalysed by 1-pyrroline-5-carboxylate dehydrogenase: pruA.
- L-erythro-4-Hydroxyglutamate => (4R)-4-Hydroxy-2-oxoglutarate. L-erythro-4-Hydroxyglutamate + 2-Oxoglutarate <=> (4R)-4-Hydroxy-2-oxoglutarate + L-Glutamate (R05052, EC 2.6.1.1). Catalysed by aspartate aminotransferase: QWY21_11765.
- L-erythro-4-Hydroxyglutamate => (4R)-4-Hydroxy-2-oxoglutarate. D-Aspartate + (4R)-4-Hydroxy-2-oxoglutarate <=> Oxaloacetate + L-erythro-4-Hydroxyglutamate (R05053, EC 2.6.1.21). Catalysed by D-alanine transaminase: dat (QWY21_07060).
- L-1-Pyrroline-3-hydroxy-5-carboxylate => L-erythro-4-Hydroxyglutamate. L-1-Pyrroline-3-hydroxy-5-carboxylate + NAD+ + 2 H2O <=> L-erythro-4-Hydroxyglutamate + NADH + H+ (R04444, EC 1.2.1.88). Catalysed by 1-pyrroline-5-carboxylate dehydrogenase: pruA.
- L-1-Pyrroline-3-hydroxy-5-carboxylate => L-erythro-4-Hydroxyglutamate. L-1-Pyrroline-3-hydroxy-5-carboxylate + NADP+ + 2 H2O <=> L-erythro-4-Hydroxyglutamate + NADPH + H+ (R04445, EC 1.2.1.88). Catalysed by 1-pyrroline-5-carboxylate dehydrogenase: pruA.
- D-Proline => 5-Aminopentanoate. 5-Aminopentanoate <=> D-Proline (R02825, EC 1.21.4.1). Catalysed by D-proline reductase (dithiol) PrdB: QWY21_10090.
- Peptide => L-Proline. Peptide + H2O <=> L-Proline + Peptide (R00135, EC 3.4.11.5). Catalysed by proline iminopeptidase: QWY21_14910, QWY21_18900.

Name of this pathway: Arginine and proline metabolism - Planococcus shixiaomingii
KEGG pathway pshx00330
Class: Metabolism > Amino acid metabolism

Modules complete in this genome:
- Polyamine biosynthesis, arginine => agmatine => putrescine => spermidine (M00133)
- Proline biosynthesis, glutamate => proline (M00015)
- Proline degradation, proline => glutamate (M00970)
- Proline metabolism (M00972)
